Organism: Scaptodrosophila lebanonensis. Proteins placed by automatic annotation (unreviewed entries).

Sub-pathway: pyridoxal 5'-phosphate from pyridoxal
Step 1 of 1: pyridoxal kinase (EC 2.7.1.35). Genes: LOC115622725 (A0A6J2TB82)
  pyridoxal + ATP = pyridoxal 5'-phosphate + ADP + H(+) [RHEA:10224]
  pyridoxine + ATP = pyridoxine 5'-phosphate + ADP + H(+) [RHEA:25108]
  pyridoxamine + ATP = pyridoxamine 5'-phosphate + ADP + H(+) [RHEA:25104]

Not placed at a step:
Other members. Genes: LOC115624246 (A0A6J2TD62), LOC115623992 (A0A6J2TH45), LOC115627394 (A0A6J2TUS8)

Pathway: pyridoxal 5'-phosphate salvage (cofactor metabolism) in Scaptodrosophila lebanonensis.
